Predicted complex HDGFL3-TMCC2
Organism: Homo sapiens
Complex Portal accession: CPX-16820

Components:
1. TMCC2 (Transmembrane and coiled-coil domains protein 2, UniProt O75069)
2. HDGFL3 (Hepatoma-derived growth factor-related protein 3, UniProt Q9Y3E1)

hu.MAP: huMAP3_02001.1
Evidence: machine learning method evidence used in automatic assertion (ECO:0008004)